Biotin biosynthesis in Ectopseudomonas guguanensis

Class: Cofactor biosynthesis. Proteins placed by automatic annotation (unreviewed entries).

Sub-pathway: 7,8-diaminononanoate from 8-amino-7-oxononanoate (SAM route)
Step 1 of 1: adenosylmethionine--8-amino-7-oxononanoate transaminase (EC 2.6.1.62). Genes: bioA (SAMN05216213_105104, A0A1H0UWJ0)
  (8S)-8-amino-7-oxononanoate + S-adenosyl-L-methionine = S-adenosyl-4-methylsulfanyl-2-oxobutanoate + (7R,8S)-7,8-diammoniononanoate [RHEA:16861]

Sub-pathway: biotin from 7,8-diaminononanoate
Step 1 of 2: dethiobiotin synthase (EC 6.3.3.3). Genes: bioD (SAMN05216213_10435, A0A1H0SZM7)
  (7R,8S)-7,8-diammoniononanoate + CO2 + ATP = (4R,5S)-dethiobiotin + ADP + phosphate + 3 H(+) [RHEA:15805]
Step 2 of 2: biotin synthase (EC 2.8.1.6). Genes: bioB (SAMN05216213_10439, A0A1H0T145)
  (4R,5S)-dethiobiotin + (sulfur carrier)-SH + 2 reduced [2Fe-2S]-[ferredoxin] + 2 S-adenosyl-L-methionine = (sulfur carrier)-H + biotin + 2 5'-deoxyadenosine + 2 L-methionine + 2 oxidized [2Fe-2S]-[ferredoxin] [RHEA:22060]

Not placed at a step:
Member: malonyl-[acyl-carrier protein] O-methyltransferase (EC 2.1.1.197). Genes: bioC (SAMN05216213_10436, A0A1H0SZA8)
  malonyl-[ACP] + S-adenosyl-L-methionine = malonyl-[ACP] methyl ester + S-adenosyl-L-homocysteine [RHEA:17105]
Member: 8-amino-7-oxononanoate synthase (EC 2.3.1.47). Genes: bioF (SAMN05216213_10438, A0A1H0T166)
  6-carboxyhexanoyl-[ACP] + L-alanine + H(+) = (8S)-8-amino-7-oxononanoate + holo-[ACP] + CO2 [RHEA:42288]
